Cutin, suberine and wax biosynthesis - Thermomonas aquatica
KEGG pathway thes00073
Organism: Thermomonas aquatica (Prokaryotes > Bacteria > other Gammaproteobacteria > Thermomonas)
Genes are placed on KEGG's reference pathway by orthology. The organism may not use every step.
Class: Metabolism > Lipid metabolism

Reactions
Long-chain acyl-CoA + Primary alcohol => Wax ester. Long-chain acyl-CoA + Long-chain alcohol <=> CoA + Wax ester (R13459, EC 2.3.1.75). Catalysed by wax synthase / diacylglycerol O-acyltransferase: FHQ07_01190.
Long-chain acyl-CoA => Long-chain alcohol. Long-chain acyl-CoA + 2 NADPH + 2 H+ <=> Long-chain alcohol + 2 NADP+ + CoA (R10104, EC 1.2.1.84). Catalysed by alcohol-forming fatty acyl-CoA reductase: FHQ07_00405.
